Pathway: Galactose metabolism - Luteococcus struthionis OSA5
KEGG pathway lstr00052
Organism: Luteococcus struthionis OSA5
Derived from the reference map by orthology, which does not show that the pathway is active here.
Only part of this genome's gene assignments is listed here.
Class: Metabolism > Carbohydrate metabolism

Reactions
UDP-alpha-D-galactose <=> UDP-glucose. UDP-glucose <=> UDP-alpha-D-galactose (R00291, EC 5.1.3.2). Catalysed by UDP-glucose 4-epimerase: galE (ACOAMO_04590).
D-Glucose 1-phosphate <=> alpha-D-Glucose 6-phosphate (R00959, EC 5.4.2.2). Catalysed by phosphoglucomutase: pgm (ACOAMO_13800).
